Lipid metabolism > lipid-A biosynthesis > 3-deoxy-D-manno-octulosonic acid (Kdo) transferase (KdtA)
Cucumis sativus, MapMan bin assignment (MapMan store resource 536)

Identifier: 5.6.6
Parent bin: Lipid metabolism > lipid-A biosynthesis

Genes assigned to this bin (1):
- csav3_6g040350
